A KEGG organism pathway
Organism: Perognathus longimembris pacificus (Pacific pocket mouse) (Eukaryotes > Animals > Mammals > Rodents)
Genes are placed on KEGG's reference pathway by orthology. The organism may not use every step.

## Interactions and regulation (reference wiring, genes placed by orthology)
Key: -> activation, -| inhibition, => induced expression, =| repressed expression, --- binding, -+- dissociation, ..> indirect effect, -/- lost interaction, ... state change.
Prostaglandin E2 -> Ptger2/Ptger4
Ptger2/Ptger4 -> 125352423 [GNAS]/125353923 [GNAS]
125352423 [GNAS]/125353923 [GNAS] -> Adcy1 group (Adcy1, Adcy2, Adcy3, Adcy4, Adcy5, Adcy6, Adcy7, Adcy8, Adcy9, 125345042 [ADCY4])
Adcy1 group -> 3',5'-Cyclic AMP
3',5'-Cyclic AMP -> Prkaca/Prkacb
Prkaca/Prkacb -> Trpv1 (phosphorylation)
Prkaca/Prkacb -> Trpv4 (indirect effect)
Prkaca/Prkacb -| Trpm8 (indirect effect)
Serotonin -> Htr2c/Htr2a/Htr2b
Htr2c/Htr2a/Htr2b -> Gnaq
Gnaq -> Pla2g4f group (Pla2g4f, Pla2g4e, Pla2g4b, Pla2g4d, Pla2g4a, Pla2g4c, Pla2g6); Plcb2 group (Plcb2, Plcb4, Plcb1, Plcb3)
Pla2g4f group -> Arachidonate
Plcb2 group -> D-myo-Inositol 1,4,5-trisphosphate; Diacylglycerol
D-myo-Inositol 1,4,5-trisphosphate -> Itpr1/Itpr2/Itpr3
Diacylglycerol -> Prkce
Prkce -> Ppp1cc group (Ppp1cc, Ppp1cb, Ppp1ca, 125345760 [PPP1C]); Trpv1
Prkce -> Trpa1 (phosphorylation)
Ppp1cc group -| Trpm8 (dephosphorylation)
Kng1 -> Bdkrb1/Bdkrb2
Bdkrb1/Bdkrb2 -> Gnaq
Pla2g4f group -> Arachidonate/(5Z,7E,9E,14Z,17Z)-Icosapentaenoate; Lysophospholipid
Arachidonate/(5Z,7E,9E,14Z,17Z)-Icosapentaenoate -| Trpm8
Lysophospholipid -> Trpm8
5,6-EET/8,9-EET -> Trpv4
F2rl1 -> Gnaq
Diacylglycerol -> Prkca group (Prkca, Prkcb, Prkcg, Prkcd, Prkce, Prkch, Prkcq)
Prkca group -> Trpv4 (phosphorylation)
Histamine -> Hrh1
Hrh1 -> Gnaq
ATP -> P2ry2
P2ry2 -> Gnaq
Calcium cation -> Prkce; Trpa1
12(S)-HPETE -> Trpv1
H+ -> Trpv1; Asic1 group (Asic1, Asic2, Asic3, Asic4, Asic5)
Calcium cation -> Trpv1; Calml4 group (Calml4, Calml6, Calm2, Calm1, Calm3, 125341302 [CALM], 125343731 [CALM], 125344942 [CALM], 125353096 [CALM], 125367238 [CALM])
Calml4 group -> Camk2a group (Camk2a, Camk2d, Camk2g, Camk2b, 125345128 [CAMK2])
Camk2a group -> Trpv1 (phosphorylation)
Capsaicin -> Trpv1
12(S)-HPETE/15(S)-HPETE/5(S)-HETE -> Trpv1
Phorbol -> Trpv4
Il1b -> Il1r1/Il1rap
Il1r1/Il1rap -> Map2k3/Map2k6 (indirect effect)
Map2k3/Map2k6 -> Mapk13 group (Mapk13, Mapk14, Mapk11, Mapk12, Mapk9, Mapk8, Mapk10)
Mapk13 group -> Trpv1 (indirect effect)
Resiniferatoxin -> Trpv1
N-Arachidonyldopamine -> Trpv1
Anandamide -> Trpv1
Ethanol -> Trpv1
Igf1 -> Trpv2
(-)-Menthol -> Trpm8
Icilin -> Trpm8
1,8-Cineole -> Trpm8
Cinnamaldehyde -> Trpa1
Allyl isothiocyanate -> Trpa1
Allicin -> Trpa1
Ngf -> Ntrk1
Ntrk1 -> Plcg1/Plcg2; Pik3cb group (Pik3cb, Pik3ca, Pik3cd, Pik3r2, Pik3r3, Pik3r1)
Pik3cb group -> Prkcd
Prkcd -> Src
Src -> Trpv1 (phosphorylation)
Trpv1 -> Trpv1 (indirect effect)
Plcg1/Plcg2 -> Diacylglycerol; D-myo-Inositol 1,4,5-trisphosphate
Prkce -> Trpv1 (phosphorylation)
(+)-Camphor/(-)-Camphor -> Trpv3
2-Aminoethyl diphenylborinate -> Trpv3
Icilin -> Trpa1

## Genes
Alox12 (125365503): polyunsaturated fatty acid lipoxygenase ALOX12 [K00458; EC 1.13.11.31]
Pik3cb (125342393): phosphatidylinositol 4,5-bisphosphate 3-kinase catalytic subunit beta isoform [K00922; EC 2.7.1.153]
Pik3ca (125351954): phosphatidylinositol 4,5-bisphosphate 3-kinase catalytic subunit alpha isoform [K00922; EC 2.7.1.153]
Pik3cd (125354550): LOW QUALITY PROTEIN: phosphatidylinositol 4,5-bisphosphate 3-kinase catalytic subunit delta isoform [K00922; EC 2.7.1.153]
Plcg1 (125353663): 1-phosphatidylinositol 4,5-bisphosphate phosphodiesterase gamma-1 isoform X1 [K01116; EC 3.1.4.11]
Calml4 (125338749): calmodulin-like protein 4 isoform X1 [K02183]
125341302: calmodulin-alpha-like [K02183]
125343731: calmodulin-like [K02183]
125344942: calmodulin-alpha-like [K02183]
125353096: calmodulin-1-like [K02183]
Calml6 (125354420): LOW QUALITY PROTEIN: calmodulin-like protein 6 [K02183]
Calm2 (125356469): calmodulin-2 [K02183]
Calm1 (125363070): calmodulin-1 [K02183]
125367238: calmodulin-4-like [K02183]
Calm3 (125368360): calmodulin-3 [K02183]
Ngf (125355459): beta-nerve growth factor isoform X1 [K02582]
Pik3r2 (125348916): phosphatidylinositol 3-kinase regulatory subunit beta [K02649]
Pik3r3 (125355095): phosphatidylinositol 3-kinase regulatory subunit gamma [K02649]
Pik3r1 (125367817): phosphatidylinositol 3-kinase regulatory subunit alpha isoform X1 [K02649]
Prkca (125366443): LOW QUALITY PROTEIN: protein kinase C alpha type [K02677; EC 2.7.11.13]
Ntrk1 (125360177): high affinity nerve growth factor receptor [K03176; EC 2.7.10.1]
Kng1 (125351899): kininogen-1 isoform X1 [K03898]
Bdkrb1 (125363240): B1 bradykinin receptor [K03915]
Bdkrb2 (125363290): B2 bradykinin receptor [K03916]
Hrh1 (125358137): histamine H1 receptor [K04149]
Htr2c (125343458): 5-hydroxytryptamine receptor 2C [K04157]
Htr2a (125348270): 5-hydroxytryptamine receptor 2A [K04157]
Htr2b (125350210): 5-hydroxytryptamine receptor 2B isoform X1 [K04157]
F2rl1 (125367749): proteinase-activated receptor 2 [K04234]
Ptger2 (125363313): prostaglandin E2 receptor EP2 subtype [K04259]
Ptger4 (125367626): prostaglandin E2 receptor EP4 subtype [K04261]
P2ry2 (125362027): P2Y purinoceptor 2 [K04269]
Prkaca (125348811): cAMP-dependent protein kinase catalytic subunit alpha [K04345; EC 2.7.11.11]
Prkacb (125355340): LOW QUALITY PROTEIN: cAMP-dependent protein kinase catalytic subunit beta [K04345; EC 2.7.11.11]
Il1r1 (125356117): interleukin-1 receptor type 1 [K04386]
Map2k3 (125366093): dual specificity mitogen-activated protein kinase kinase 3 [K04432; EC 2.7.12.2]
Map2k6 (125365364): dual specificity mitogen-activated protein kinase kinase 6 isoform X1 [K04433; EC 2.7.12.2]
Mapk9 (125341845): mitogen-activated protein kinase 9 isoform X1 [K04440; EC 2.7.11.24]
Mapk8 (125346549): mitogen-activated protein kinase 8 isoform X1 [K04440; EC 2.7.11.24]
Mapk10 (125364712): mitogen-activated protein kinase 10 isoform X1 [K04440; EC 2.7.11.24]
Mapk13 (125352181): mitogen-activated protein kinase 13 [K04441; EC 2.7.11.24]
Mapk14 (125352654): mitogen-activated protein kinase 14 isoform X1 [K04441; EC 2.7.11.24]
Mapk11 (125356681): LOW QUALITY PROTEIN: mitogen-activated protein kinase 11 [K04441; EC 2.7.11.24]
Mapk12 (125357039): mitogen-activated protein kinase 12 isoform X1 [K04441; EC 2.7.11.24]
Camk2a (125340006): LOW QUALITY PROTEIN: calcium/calmodulin-dependent protein kinase type II subunit alpha [K04515; EC 2.7.11.17]
Camk2d (125341471): calcium/calmodulin-dependent protein kinase type II subunit delta isoform X1 [K04515; EC 2.7.11.17]
125345128: calcium/calmodulin-dependent protein kinase (CaM kinase) II [K04515; EC 2.7.11.17]
Camk2g (125346474): calcium/calmodulin-dependent protein kinase type II subunit gamma isoform X1 [K04515; EC 2.7.11.17]
Camk2b (125346610): calcium/calmodulin-dependent protein kinase type II subunit beta isoform X1 [K04515; EC 2.7.11.17]
Il1b (125356827): interleukin-1 beta [K04519]
125352423: neuroendocrine secretory protein 55-like [K04632]
125353923: guanine nucleotide-binding protein G(s) subunit alpha isoforms XLas isoform X1 [K04632]
Gnaq (125340416): guanine nucleotide-binding protein G(q) subunit alpha [K04634]
Il1rap (125351875): interleukin 1 receptor accessory protein [K04723]
Asic2 (125365461): acid-sensing ion channel 2 isoform X1 [K04828]
Asic1 (125354793): acid-sensing ion channel 1 isoform X1 [K04829]
Asic3 (125347321): acid-sensing ion channel 3 [K04830]
Asic4 (125350265): acid-sensing ion channel 4 isoform X1 [K04831]
Asic5 (125364698): acid-sensing ion channel 5 [K04832]
Itpr1 (125358763): inositol 1,4,5-trisphosphate receptor type 1 isoform X1 [K04958]
Itpr2 (125342841): LOW QUALITY PROTEIN: inositol 1,4,5-trisphosphate receptor type 2 [K04959]
Itpr3 (125352691): inositol 1,4,5-trisphosphate receptor type 3 [K04960]
Trpv2 (125365432): transient receptor potential cation channel subfamily V member 2 [K04971]
Trpv3 (125365190): transient receptor potential cation channel subfamily V member 3 [K04972]
Trpv4 (125349032): LOW QUALITY PROTEIN: transient receptor potential cation channel subfamily V member 4 [K04973]
Trpm8 (125349887): transient receptor potential cation channel subfamily M member 8 [K04983]
Trpa1 (125360622): transient receptor potential cation channel subfamily A member 1 [K04984]
Trpv1 (125366359): transient receptor potential cation channel subfamily V member 1 [K05222]
Igf1 (125359379): insulin-like growth factor I isoform X1 [K05459]
Src (125353459): proto-oncogene tyrosine-protein kinase Src [K05704; EC 2.7.10.2]
Plcb2 (125340765): 1-phosphatidylinositol 4,5-bisphosphate phosphodiesterase beta-2 isoform X1 [K05858; EC 3.1.4.11]
Plcb4 (125353265): 1-phosphatidylinositol 4,5-bisphosphate phosphodiesterase beta-4 isoform X1 [K05858; EC 3.1.4.11]
Plcb1 (125353267): 1-phosphatidylinositol 4,5-bisphosphate phosphodiesterase beta-1 isoform X1 [K05858; EC 3.1.4.11]
Plcb3 (125362680): 1-phosphatidylinositol 4,5-bisphosphate phosphodiesterase beta-3 isoform X1 [K05858; EC 3.1.4.11]
Plcg2 (125357867): LOW QUALITY PROTEIN: 1-phosphatidylinositol 4,5-bisphosphate phosphodiesterase gamma-2 [K05859; EC 3.1.4.11]
Prkcd (125358588): novel protein kinase C delta type [K06068; EC 2.7.11.13]
125345760: serine/threonine-protein phosphatase PP1-gamma catalytic subunit-like [K06269; EC 3.1.3.16]
Ppp1cc (125349126): serine/threonine-protein phosphatase PP1-gamma catalytic subunit isoform X1 [K06269; EC 3.1.3.16]
Ppp1cb (125356603): serine/threonine-protein phosphatase PP1-beta catalytic subunit [K06269; EC 3.1.3.16]
Ppp1ca (125361327): serine/threonine-protein phosphatase PP1-alpha catalytic subunit [K06269; EC 3.1.3.16]
125342134: cytochrome P450 family 2 subfamily C [K07413; EC 1.14.14.1]
125346230: cytochrome P450 family 2 subfamily C [K07413; EC 1.14.14.1]
125346232: cytochrome P450 family 2 subfamily C [K07413; EC 1.14.14.1]
125346233: cytochrome P450 family 2 subfamily C [K07413; EC 1.14.14.1]
125346234: cytochrome P450 family 2 subfamily C [K07413; EC 1.14.14.1]
125346235: cytochrome P450 family 2 subfamily C [K07413; EC 1.14.14.1]
125346236: cytochrome P450 family 2 subfamily C [K07413; EC 1.14.14.1]
125346238: cytochrome P450 family 2 subfamily C [K07413; EC 1.14.14.1]
125346239: cytochrome P450 family 2 subfamily C [K07413; EC 1.14.14.1]
125346241: cytochrome P450 family 2 subfamily C [K07413; EC 1.14.14.1]
125346243: cytochrome P450 family 2 subfamily C [K07413; EC 1.14.14.1]
125355228: cytochrome P450 family 2 subfamily J [K07418; EC 1.14.14.1, 1.14.14.73, 1.14.14.74, 1.14.14.75]
125355229: cytochrome P450 family 2 subfamily J [K07418; EC 1.14.14.1, 1.14.14.73, 1.14.14.74, 1.14.14.75]
125355114: long-chain fatty acid omega-monooxygenase [K07425; EC 1.14.14.80]
125355115: long-chain fatty acid omega-monooxygenase [K07425; EC 1.14.14.80]
125355117: long-chain fatty acid omega-monooxygenase [K07425; EC 1.14.14.80]
125355118: long-chain fatty acid omega-monooxygenase [K07425; EC 1.14.14.80]
Adcy1 (125345732): adenylate cyclase type 1 [K08041; EC 4.6.1.1]
Adcy2 (125367715): adenylate cyclase type 2 [K08042; EC 4.6.1.1]
Adcy3 (125356676): adenylate cyclase type 3 isoform X1 [K08043; EC 4.6.1.1]
125345042: adenylate cyclase 4 [K08044; EC 4.6.1.1]
Adcy4 (125363469): LOW QUALITY PROTEIN: adenylate cyclase type 4 [K08044; EC 4.6.1.1]
Adcy5 (125351778): adenylate cyclase type 5 [K08045; EC 4.6.1.1]
Adcy6 (125365347): adenylate cyclase type 6 isoform X1 [K08046; EC 4.6.1.1]
Adcy7 (125358478): adenylate cyclase type 7 isoform X1 [K08047; EC 4.6.1.1]
Adcy8 (125360503): adenylate cyclase type 8 isoform X1 [K08048; EC 4.6.1.1]
Adcy9 (125340976): adenylate cyclase type 9 isoform X1 [K08049; EC 4.6.1.1]
Pla2g4f (125340442): cytosolic phospholipase A2 zeta [K16342; EC 3.1.1.4]
Pla2g4e (125340633): cytosolic phospholipase A2 epsilon isoform X1 [K16342; EC 3.1.1.4]
Pla2g4b (125340635): LOW QUALITY PROTEIN: cytosolic phospholipase A2 beta [K16342; EC 3.1.1.4]
Pla2g4d (125340742): cytosolic phospholipase A2 delta [K16342; EC 3.1.1.4]
Pla2g4a (125359009): cytosolic phospholipase A2 [K16342; EC 3.1.1.4]
Pla2g4c (125368091): LOW QUALITY PROTEIN: cytosolic phospholipase A2 gamma [K16342; EC 3.1.1.4]
Pla2g6 (125347216): LOW QUALITY PROTEIN: 85/88 kDa calcium-independent phospholipase A2 [K16343; EC 3.1.1.4]
Prkce (125356479): novel protein kinase C epsilon type [K18050; EC 2.7.11.13]
Prkch (125363370): protein kinase C eta type isoform X1 [K18051; EC 2.7.11.13]
Prkcq (125366804): novel protein kinase C theta type [K18052; EC 2.7.11.13]
Prkcb (125340531): protein kinase C beta type isoform X1 [K19662; EC 2.7.11.13]
Prkcg (125338673): protein kinase C gamma type [K19663; EC 2.7.11.13]

The pathway described above: Inflammatory mediator regulation of TRP channels - Perognathus longimembris pacificus (Pacific pocket mouse)
KEGG pathway plop04750
Class: Organismal Systems > Sensory system
